A KEGG organism pathway
Organism: Billgrantia antri (Prokaryotes > Bacteria > other Gammaproteobacteria > Billgrantia)
Projected from a reference pathway through KEGG orthologs, so not all of it need apply to this organism.

Interactions and regulation (reference wiring, genes placed by orthology)
  Key: -> activation, -| inhibition, => induced expression, =| repressed expression, --- binding, -+- dissociation, ..> indirect effect, -/- lost interaction, ... state change.
  Sulfate/Thiosulfate is linked to the complex of cysA + cysW + cysT + cysP (relation type not given)
  Orthophosphate is linked to the complex of pstB/HNO53_08055 [pstB] + pstA + pstC/HNO53_21190 [pstC] + HNO53_08040 [pstS]/HNO53_21195 [pstS] (relation type not given)
  L-Glutamine is linked to the complex of HNO53_21330 [glnQ] + HNO53_21335 [glnP] + HNO53_21340 [glnH] (relation type not given)
  Orthophosphoric monoester is linked to the complex of phnC/HNO53_16115 [phnC] + phnE/HNO53_16120 [phnE] + phnD/HNO53_16110 [phnD] (relation type not given)
  Lipopolysaccharide is linked to the complex of HNO53_09310 [wzt] + HNO53_09305 [wzm] (relation type not given)
  4-Amino-5-hydroxymethyl-2-methylpyrimidine/N-Formyl-4-amino-5-aminomethyl-2-methylpyrimidine is linked to HNO53_10405 [thiY] (relation type not given)
  Spermidine/Putrescine is linked to the complex of HNO53_05880 [potA] + HNO53_05885 [potB] + HNO53_05890 [potC] + HNO53_05875 [potD] (relation type not given)
  Fe3+ is linked to the complex of HNO53_03320 [afuC]/HNO53_19630 [afuC] + HNO53_03315 [afuB]/HNO53_19625 [afuB] + HNO53_02965 [afuA] group (HNO53_02965 [afuA], HNO53_03310 [afuA], HNO53_11690 [afuA], HNO53_19635 [afuA]) (relation type not given)
  Molybdate is linked to the complex of modC + modB + modA (relation type not given)
  L-Amino acid is linked to the complex of HNO53_20480 [aapP] + HNO53_20485 [aapM] + HNO53_20490 [aapQ] + HNO53_20495 [aapJ] (relation type not given)
  Lipoprotein is linked to the complex of HNO53_06080 [lolD]/HNO53_08175 [lolD] + HNO53_06075 [lolC_E_F]/HNO53_08170 [lolC_E_F] (relation type not given)
  Putrescine is linked to the complex of HNO53_14055 [potI] + potA + HNO53_14070 [potF] + HNO53_14060 [potH] (relation type not given)
  L-Arginine/L-Ornithine is linked to the complex of HNO53_17000 [aotP] + HNO53_17005 [aotQ] + HNO53_17010 [aotM] + HNO53_17015 [aotJ]/HNO53_17020 [aotJ] (relation type not given)
  S-Methyl-L-cysteine is linked to the complex of HNO53_14555 [yxeO] + HNO53_14560 [yxeN] + HNO53_14565 [yxeM] (relation type not given)
  Lipopolysaccharide is linked to the complex of lptB + lptG + lptF (relation type not given)
  Heme is linked to the complex of ccmA + ccmB + HNO53_02800 [ccmC] (relation type not given)
  Maltose/Maltodextrin is linked to the complex of ugpC/HNO53_07310 [msmX] + malG + malF + malE (relation type not given)
  Betaine/Choline/L-Proline is linked to the complex of HNO53_09225 [proV] + HNO53_09220 [proW] + HNO53_09215 [proX]/HNO53_14185 [proX] (relation type not given)
  Betaine/Choline/L-Proline is linked to the complex of HNO53_10690 [opuA] + HNO53_10685 [opuBD]/HNO53_10695 [opuBD] + HNO53_10700 [opuC] (relation type not given)
  Galactose oligosaccharide/Cyclomaltodextrin/Maltodextrin is linked to ugpC/HNO53_07310 [msmX] (relation type not given)
  L-Valine/L-Leucine/L-Isoleucine is linked to the complex of HNO53_01595 [livF]/HNO53_04915 [livF]/HNO53_15660 [livF] + HNO53_01600 [livG]/HNO53_15655 [livG] + HNO53_01585 [livM]/HNO53_04930 [livM]/HNO53_15650 [livM] + HNO53_01590 [livH]/HNO53_04925 [livH]/HNO53_15645 [livH] + HNO53_01580 [livK] group (HNO53_01580 [livK], HNO53_04920 [livK], HNO53_15640 [livK], HNO53_19150 [livK]) (relation type not given)
  Melibiose/Raffinose/Isomaltotriose is linked to the complex of HNO53_07310 [msmX] + HNO53_06540 [msmG] + HNO53_06535 [msmF] + HNO53_06530 [msmE] (relation type not given)
  Mannitol/D-Sorbitol is linked to the complex of ugpC/HNO53_07310 [msmX] + HNO53_06995 [smoG] + HNO53_06990 [smoF] + HNO53_06985 [smoE] (relation type not given)
  D-Methionine is linked to the complex of HNO53_11460 [metN] + HNO53_11465 [metI] + HNO53_11470 [metQ] (relation type not given)
  Urea is linked to the complex of urtE + urtD + urtC + urtB + urtA (relation type not given)
  Sucrose/Maltose/alpha,alpha-Trehalose is linked to HNO53_07310 [msmX] (relation type not given)
  alpha,alpha-Trehalose/Maltose is linked to the complex of ugpC + HNO53_16395 [thuG] + HNO53_16390 [thuF] + HNO53_16385 [thuE] (relation type not given)
  Cellobiose is linked to HNO53_07310 [msmX] (relation type not given)
  alpha-1,5-L-Arabinobiose/alpha-1,5-L-Arabinotriose/alpha-1,5-L-Arabinotetraose is linked to HNO53_07310 [msmX] (relation type not given)
  Chitobiose is linked to HNO53_07310 [msmX] (relation type not given)
  Phospholipid is linked to the complex of HNO53_10595 [mlaF]/HNO53_13855 [mlaF] + mlaE/HNO53_10590 [mlaE] + HNO53_13840 [mlaC] + mlaD/HNO53_10600 [mlaD] + HNO53_13835 [mlaB] (relation type not given)
  Manganese is linked to the complex of HNO53_01395 [mntA] + HNO53_14935 [mntC] (relation type not given)
  Manganese is linked to HNO53_01390 [mntB] (relation type not given)
  Coelichelin/Fe-enterobactin is linked to the complex of HNO53_01330 [fepD] + HNO53_01340 [fepC]/HNO53_08380 [fepC] + HNO53_01335 [fepG] (relation type not given)
  Fe(III)hydroxamate is linked to the complex of HNO53_08370 [fhuD] + fhuB + HNO53_08355 [fhuC] (relation type not given)
  D-Glucose/D-Mannose is linked to the complex of HNO53_07310 [msmX] + HNO53_07305 [gtsC] + HNO53_07300 [gtsB] + HNO53_07295 [gtsA]/HNO53_10945 [gtsA] (relation type not given)
  Fe2+/Manganese is linked to HNO53_01400 [sitA] (relation type not given)
  L-Arabinose is linked to the complex of araG + araH + HNO53_06480 [araF] (relation type not given)
  AI-2/D-Ribose/D-Xylose is linked to the complex of HNO53_06320 [rbsA] + HNO53_06315 [rbsC] + HNO53_06310 [rbsB] (relation type not given)
  Erythritol is linked to the complex of HNO53_17760 [eryE] + HNO53_17755 [eryF] + HNO53_17750 [eryG] (relation type not given)
  sn-Glycerol 3-phosphate is linked to the complex of HNO53_16935 [ugpC] + HNO53_16920 [ugpE] + HNO53_16925 [ugpA] + HNO53_16930 [ugpB] (relation type not given)
  Glycerol is linked to the complex of HNO53_14490 [glpS] + HNO53_14475 [glpQ] + HNO53_14480 [glpP] + HNO53_14465 [glpV] + HNO53_14485 [glpT] (relation type not given)

Genes
  cysP (HNO53_14960): thiosulfate ABC transporter substrate-binding protein CysP [K02048]
  cysT (HNO53_14965): sulfate ABC transporter permease subunit CysT [K02046]
  cysW (HNO53_14970): sulfate ABC transporter permease subunit CysW [K02047]
  cysA (HNO53_14975): sulfate ABC transporter ATP-binding protein [K02045; EC 7.3.2.3]
  HNO53_10405: ABC transporter substrate-binding protein [K15598]
  modA (HNO53_16130): molybdate ABC transporter substrate-binding protein [K02020]
  modB (HNO53_16135): molybdate ABC transporter permease subunit [K02018]
  modC (HNO53_16140): molybdenum ABC transporter ATP-binding protein [K02017; EC 7.3.2.5]
  HNO53_02965: ABC transporter substrate-binding protein [K02012]
  HNO53_03310: ABC transporter substrate-binding protein [K02012]
  HNO53_11690: ABC transporter substrate-binding protein [K02012]
  HNO53_19635: Fe(3+) ABC transporter substrate-binding protein [K02012]
  HNO53_03315: iron ABC transporter permease [K02011]
  HNO53_19625: iron ABC transporter permease [K02011]
  HNO53_03320: ABC transporter ATP-binding protein [K02010; EC 7.2.2.7]
  HNO53_19630: ABC transporter ATP-binding protein [K02010; EC 7.2.2.7]
  HNO53_05875: extracellular solute-binding protein [K11069]
  HNO53_05890: ABC transporter permease [K11070]
  HNO53_05885: ABC transporter permease [K11071]
  HNO53_05880: ABC transporter ATP-binding protein [K11072; EC 7.6.2.11]
  HNO53_14070: polyamine ABC transporter substrate-binding protein [K11073]
  HNO53_14055: ABC transporter permease subunit [K11074]
  HNO53_14060: ABC transporter permease subunit [K11075]
  potA (HNO53_14065): polyamine ABC transporter ATP-binding protein [K11076; EC 7.6.2.16]
  HNO53_09215: glycine betaine ABC transporter substrate-binding protein [K02002]
  HNO53_14185: choline ABC transporter substrate-binding protein [K02002]
  HNO53_09220: proline/glycine betaine ABC transporter permease [K02001]
  HNO53_09225: glycine betaine/L-proline ABC transporter ATP-binding protein [K02000; EC 7.6.2.9]
  HNO53_10700: ABC transporter substrate-binding protein [K05845]
  HNO53_10685: ABC transporter permease [K05846]
  HNO53_10695: ABC transporter permease [K05846]
  HNO53_10690: ABC transporter ATP-binding protein [K05847; EC 7.6.2.9]
  malE (HNO53_17805): maltose/maltodextrin ABC transporter substrate-binding protein MalE [K10108]
  malF (HNO53_17800): maltose ABC transporter permease MalF [K10109]
  malG (HNO53_17795): maltose ABC transporter permease MalG [K10110]
  ugpC (HNO53_06550): sn-glycerol-3-phosphate ABC transporter ATP-binding protein UgpC [K10111; EC 7.5.2.-]
  ugpC (HNO53_07000): sn-glycerol-3-phosphate ABC transporter ATP-binding protein UgpC [K10111; EC 7.5.2.-]
  ugpC (HNO53_16405): sn-glycerol-3-phosphate ABC transporter ATP-binding protein UgpC [K10111; EC 7.5.2.-]
  ugpC (HNO53_17720): sn-glycerol-3-phosphate ABC transporter ATP-binding protein UgpC [K10111; EC 7.5.2.-]
  HNO53_07310: ABC transporter ATP-binding protein [K10112; EC 7.5.2.-]
  HNO53_06530: extracellular solute-binding protein [K10117]
  HNO53_06535: sugar ABC transporter permease [K10118]
  HNO53_06540: carbohydrate ABC transporter permease [K10119]
  HNO53_06985: sugar ABC transporter substrate-binding protein [K10227]
  HNO53_06990: sugar ABC transporter permease [K10228]
  HNO53_06995: carbohydrate ABC transporter permease [K10229]
  HNO53_16385: ABC transporter substrate-binding protein [K10236]
  HNO53_16390: sugar ABC transporter permease [K10237]
  HNO53_16395: carbohydrate ABC transporter permease [K10238]
  HNO53_13840: ABC transporter substrate-binding protein [K07323]
  HNO53_10600: MCE family protein [K02067]
  mlaD (HNO53_13845): outer membrane lipid asymmetry maintenance protein MlaD [K02067]
  HNO53_10590: ABC transporter permease [K02066]
  mlaE (HNO53_13850): lipid asymmetry maintenance ABC transporter permease subunit MlaE [K02066]
  HNO53_13835: STAS domain-containing protein [K07122]
  HNO53_10595: ATP-binding cassette domain-containing protein [K02065]
  HNO53_13855: ABC transporter ATP-binding protein [K02065]
  HNO53_07295: carbohydrate ABC transporter substrate-binding protein [K17315]
  HNO53_10945: carbohydrate ABC transporter substrate-binding protein [K17315]
  HNO53_07300: sugar ABC transporter permease [K17316]
  HNO53_07305: carbohydrate ABC transporter permease [K17317]
  HNO53_06310: substrate-binding domain-containing protein [K10439]
  HNO53_06315: ABC transporter permease [K10440]
  HNO53_06320: sugar ABC transporter ATP-binding protein [K10441; EC 7.5.2.7]
  HNO53_06480: arabinose ABC transporter substrate-binding protein [K10537]
  araH (HNO53_06490): L-arabinose ABC transporter permease AraH [K10538]
  araG (HNO53_06485): L-arabinose ABC transporter ATP-binding protein AraG [K10539; EC 7.5.2.12]
  HNO53_17750: D-ribose ABC transporter substrate-binding protein [K17202]
  HNO53_17755: ABC transporter permease [K17203]
  HNO53_17760: sugar ABC transporter ATP-binding protein [K17204]
  HNO53_14465: carbohydrate ABC transporter substrate-binding protein [K17321]
  HNO53_14480: sugar ABC transporter permease [K17322]
  HNO53_14475: carbohydrate ABC transporter permease [K17323]
  HNO53_14490: ABC transporter ATP-binding protein [K17324]
  HNO53_14485: ABC transporter ATP-binding protein [K17325]
  HNO53_16930: ABC transporter substrate-binding protein [K05813]
  HNO53_16925: sugar ABC transporter permease [K05814]
  HNO53_16920: carbohydrate ABC transporter permease [K05815]
  HNO53_16935: ABC transporter ATP-binding protein [K05816; EC 7.6.2.10]
  HNO53_08040: phosphate-binding protein [K02040]
  HNO53_21195: phosphate ABC transporter substrate-binding protein [K02040]
  pstC (HNO53_08045): phosphate ABC transporter permease subunit PstC [K02037]
  HNO53_21190: ABC transporter permease subunit [K02037]
  pstA (HNO53_08050): phosphate ABC transporter permease PstA [K02038]
  pstA (HNO53_21185): phosphate ABC transporter permease PstA [K02038]
  HNO53_08055: phosphate ABC transporter ATP-binding protein [K02036; EC 7.3.2.1]
  pstB (HNO53_21180): phosphate ABC transporter ATP-binding protein [K02036; EC 7.3.2.1]
  HNO53_16110: putative selenate ABC transporter substrate-binding protein [K02044]
  phnD (HNO53_20465): phosphate/phosphite/phosphonate ABC transporter substrate-binding protein [K02044]
  HNO53_16120: ABC transporter permease [K02042]
  phnE (HNO53_20450): phosphonate ABC transporter, permease protein PhnE [K02042]
  phnE (HNO53_20455): phosphonate ABC transporter, permease protein PhnE [K02042]
  HNO53_16115: ATP-binding cassette domain-containing protein [K02041; EC 7.3.2.2]
  phnC (HNO53_20460): phosphonate ABC transporter ATP-binding protein [K02041; EC 7.3.2.2]
  HNO53_21340: transporter substrate-binding domain-containing protein [K10036]
  HNO53_21335: amino acid ABC transporter permease [K10037]
  HNO53_21330: amino acid ABC transporter ATP-binding protein [K10038; EC 7.4.2.1]
  HNO53_20495: amino acid ABC transporter substrate-binding protein [K09969]
  HNO53_20490: amino acid ABC transporter permease [K09970]
  HNO53_20485: amino acid ABC transporter permease [K09971]
  HNO53_20480: amino acid ABC transporter ATP-binding protein [K09972; EC 7.4.2.1]
  HNO53_14565: amino acid ABC transporter substrate-binding protein [K16961]
  HNO53_14560: amino acid ABC transporter permease [K16962]
  HNO53_14555: amino acid ABC transporter ATP-binding protein [K16963]
  HNO53_17015: transporter substrate-binding domain-containing protein [K10022]
  HNO53_17020: transporter substrate-binding domain-containing protein [K10022]
  HNO53_17010: ABC transporter permease [K10023]
  HNO53_17005: ABC transporter permease subunit [K10024]
  HNO53_17000: ATP-binding cassette domain-containing protein [K10025; EC 7.4.2.1]
  HNO53_01580: ABC transporter substrate-binding protein [K01999]
  HNO53_04920: ABC transporter substrate-binding protein [K01999]
  HNO53_15640: ABC transporter substrate-binding protein [K01999]
  HNO53_19150: ABC transporter substrate-binding protein [K01999]
  HNO53_01590: branched-chain amino acid ABC transporter permease [K01997]
  HNO53_04925: branched-chain amino acid ABC transporter permease [K01997]
  HNO53_15645: branched-chain amino acid ABC transporter permease [K01997]
  HNO53_01585: branched-chain amino acid ABC transporter permease [K01998]
  HNO53_04930: branched-chain amino acid ABC transporter permease [K01998]
  HNO53_15650: branched-chain amino acid ABC transporter permease [K01998]
  HNO53_01600: ABC transporter ATP-binding protein [K01995]
  HNO53_15655: ABC transporter ATP-binding protein [K01995]
  HNO53_01595: ABC transporter ATP-binding protein [K01996]
  HNO53_04915: ABC transporter ATP-binding protein [K01996]
  HNO53_15660: ABC transporter ATP-binding protein [K01996]
  HNO53_11470: MetQ/NlpA family ABC transporter substrate-binding protein [K02073]
  HNO53_11465: ABC transporter permease [K02072]
  HNO53_11460: methionine ABC transporter ATP-binding protein [K02071]
  urtA (HNO53_11655): urea ABC transporter substrate-binding protein [K11959]
  urtB (HNO53_11650): urea ABC transporter permease subunit UrtB [K11960]
  urtC (HNO53_11645): urea ABC transporter permease subunit UrtC [K11961]
  urtD (HNO53_11640): urea ABC transporter ATP-binding protein UrtD [K11962]
  urtE (HNO53_11635): urea ABC transporter ATP-binding subunit UrtE [K11963]
  HNO53_10470: ABC transporter substrate-binding protein [K13893]
  HNO53_10475: microcin C ABC transporter permease YejB [K13894]
  HNO53_10480: ABC transporter permease [K13895]
  HNO53_10485: ABC transporter ATP-binding protein [K13896]
  HNO53_01330: iron ABC transporter permease [K23186]
  HNO53_01335: iron ABC transporter permease [K23187]
  HNO53_01340: ABC transporter ATP-binding protein [K23188; EC 7.2.2.17, 7.2.2.-]
  HNO53_08380: ABC transporter ATP-binding protein [K23188; EC 7.2.2.17, 7.2.2.-]
  HNO53_08370: ABC transporter substrate-binding protein [K23227]
  fhuB (HNO53_08365): Fe(3+)-hydroxamate ABC transporter permease FhuB [K23228]
  HNO53_08355: ATP-binding cassette domain-containing protein [K10829; EC 7.2.2.16]
  HNO53_14935: zinc ABC transporter solute-binding protein [K11601]
  HNO53_01395: metal ABC transporter ATP-binding protein [K11603; EC 7.2.2.5]
  HNO53_01390: metal ABC transporter permease [K19976]
  HNO53_01400: zinc ABC transporter solute-binding protein [K11604]
  HNO53_09305: ABC transporter permease [K09690]
  HNO53_09310: ABC transporter ATP-binding protein [K09691; EC 7.5.2.14]
  HNO53_06075: ABC transporter permease [K09808]
  HNO53_08170: lipoprotein-releasing ABC transporter permease subunit [K09808]
  HNO53_06080: ABC transporter ATP-binding protein [K09810; EC 7.6.2.-]
  HNO53_08175: ATP-binding cassette domain-containing protein [K09810; EC 7.6.2.-]
  ccmD (HNO53_02805): heme exporter protein CcmD [K02196]
  HNO53_02800: heme ABC transporter permease [K02195]
  ccmB (HNO53_02795): heme exporter protein CcmB [K02194]
  ccmA (HNO53_02790): cytochrome c biogenesis heme-transporting ATPase CcmA [K02193; EC 7.6.2.5]
  lptF (HNO53_18195): LPS export ABC transporter permease LptF [K07091]
  lptG (HNO53_18190): LPS export ABC transporter permease LptG [K11720]
  lptB (HNO53_13885): LPS export ABC transporter ATP-binding protein [K06861; EC 7.5.2.5]
  HNO53_00665: ABC transporter permease [K19341]
  HNO53_00670: ABC transporter ATP-binding protein [K19340]
  HNO53_02245: cell division protein FtsX [K09811]
  ftsE (HNO53_02240): cell division ATP-binding protein FtsE [K09812]
  msbA (HNO53_08200): lipid A export permease/ATP-binding protein MsbA [K11085; EC 7.5.2.6]
  HNO53_03490: ABC transporter ATP-binding protein [K18893]
  HNO53_12260: type I secretion system permease/ATPase [K12541]
  HNO53_07215: type I secretion system permease/ATPase [K12536]
  HNO53_15890: type I secretion system permease/ATPase [K12536]
  cydC (HNO53_11095): thiol reductant ABC exporter subunit CydC [K16012]
  cydD (HNO53_11100): thiol reductant ABC exporter subunit CydD [K16013]

This pathway is ABC transporters - Billgrantia antri.
KEGG pathway hsv02010
Class: Environmental Information Processing > Membrane transport
